A KEGG organism pathway
Organism: Neobacillus drentensis (Prokaryotes > Bacteria > Bacilli > Neobacillus)
Projected from a reference pathway through KEGG orthologs, so not all of it need apply to this organism.

## Reactions
- Succinate + Quinone => Fumarate + Hydroquinone. Quinone + Succinate <=> Hydroquinone + Fumarate (R02164, EC 1.3.5.1). Catalysed by succinate dehydrogenase flavoprotein subunit: sdhA (L1999_22785); succinate dehydrogenase iron-sulfur subunit: sdhB (L1999_22780); succinate dehydrogenase cytochrome b subunit: L1999_22790.
- Ubiquinone + NADH + H+ => Ubiquinol + NAD+. Ubiquinone + NADH + H+ + 4 H+ <=> Ubiquinol + NAD+ + 4 H+ (R11945, EC 7.1.1.2). Catalysed by NADH-quinone oxidoreductase subunit A: L1999_28440; NADH-quinone oxidoreductase subunit B: L1999_28435; NADH-quinone oxidoreductase subunit C: L1999_28430; NADH-quinone oxidoreductase subunit D: L1999_28425; NADH-quinone oxidoreductase subunit H: nuoH (L1999_28420); NADH-quinone oxidoreductase subunit I: nuoI (L1999_28415); NADH-quinone oxidoreductase subunit J: L1999_28410; NADH-quinone oxidoreductase subunit K: nuoK (L1999_28405); NADH-quinone oxidoreductase subunit L: nuoL (L1999_28400); NADH-quinone oxidoreductase subunit M: L1999_28395; NADH-quinone oxidoreductase subunit N: nuoN (L1999_28390).

## Other genes on the map
- L1999_10365: NAD(P)/FAD-dependent oxidoreductase [K03885; EC 1.6.5.9]
- L1999_11500: NAD(P)/FAD-dependent oxidoreductase [K03885; EC 1.6.5.9]
- L1999_25000: NAD(P)/FAD-dependent oxidoreductase [K03885; EC 1.6.5.9]
- L1999_25020: NAD(P)/FAD-dependent oxidoreductase [K03885; EC 1.6.5.9]
- L1999_20530: ubiquinol-cytochrome c reductase iron-sulfur subunit [K03886; EC 7.1.1.8]
- L1999_20525: cytochrome b6 [K03887; EC 7.1.1.8]
- L1999_20520: c-type cytochrome [K03888; EC 7.1.1.8]
- cyoE (L1999_08015): heme o synthase [K02257; EC 2.5.1.141]
- cyoE (L1999_09590): heme o synthase [K02257; EC 2.5.1.141]
- ctaF (L1999_08035): cytochrome c oxidase subunit IVB [K02277; EC 7.1.1.9]
- L1999_08030: cytochrome (ubi)quinol oxidase subunit III [K02276; EC 7.1.1.9]
- ctaD (L1999_08025): cytochrome c oxidase subunit I [K02274; EC 7.1.1.9]
- L1999_20005: b(o/a)3-type cytochrome-c oxidase subunit 1 [K02274; EC 7.1.1.9]
- coxB (L1999_08020): cytochrome c oxidase subunit II [K02275; EC 7.1.1.9]
- L1999_20000: cytochrome c oxidase subunit II [K02275; EC 7.1.1.9]
- L1999_08010: heme A synthase [K02259; EC 1.17.99.9]
- qoxD (L1999_11620): cytochrome aa3 quinol oxidase subunit IV [K02829; EC 7.1.1.5]
- qoxC (L1999_11625): cytochrome aa3 quinol oxidase subunit III [K02828; EC 7.1.1.5]
- qoxB (L1999_11630): cytochrome aa3 quinol oxidase subunit I [K02827; EC 7.1.1.5]
- qoxA (L1999_11635): cytochrome aa3 quinol oxidase subunit II [K02826; EC 7.1.1.5]
- L1999_23620: cytochrome ubiquinol oxidase subunit I [K00425; EC 7.1.1.7]
- L1999_23625: cytochrome d ubiquinol oxidase subunit II [K00426; EC 7.1.1.7]
- atpA (L1999_28505): F0F1 ATP synthase subunit alpha [K02111; EC 7.1.2.2, 7.2.2.1]
- atpD (L1999_28495): F0F1 ATP synthase subunit beta [K02112; EC 7.1.2.2, 7.2.2.1]
- L1999_28500: F0F1 ATP synthase subunit gamma [K02115]
- L1999_28510: F0F1 ATP synthase subunit delta [K02113]
- L1999_28490: F0F1 ATP synthase subunit epsilon [K02114]
- atpB (L1999_28525): F0F1 ATP synthase subunit A [K02108]
- L1999_28515: F0F1 ATP synthase subunit B [K02109]
- atpE (L1999_28520): F0F1 ATP synthase subunit C [K02110]
- L1999_11855: manganese-dependent inorganic pyrophosphatase [K15986; EC 3.6.1.1]
- ppaX (L1999_25660): pyrophosphatase PpaX [K06019; EC 3.6.1.1]

This pathway is Oxidative phosphorylation - Neobacillus drentensis.
KEGG pathway ndt00190
Class: Metabolism > Energy metabolism

## Modules complete in this genome
- Cytochrome bc1 complex respiratory unit (M00151)
- Cytochrome c oxidase, prokaryotes (M00155)
- Cytochrome aa3-600 menaquinol oxidase (M00416)
- F-type ATPase, prokaryotes and chloroplasts (M00157)
